Organism: Petunia axillaris
Source: MapMan bin assignment (PLAZA 5.0)

Genes assigned to this bin (1):
- Peaxi162Scf00021g00213

MapMan bin: Multi-process regulation > circadian clock system > morning element regulation > repression factor (CHE)
Identifier: 27.1.5.3
Parent bin: Multi-process regulation > circadian clock system > morning element regulation
